One subsystem of Gut microbiome atlas model msp_1044, a genome-scale metabolic model of unclassified Fusobacterium (metagenomic species pangenome msp_1044): 7 reactions.
The model file names no subsystems; reactions are grouped by the subsystem or pathway that their identifiers have in BiGG, VMH, KEGG or MetaCyc, so a group may be only a fragment of its pathway.

1. L-Tyrosine:2-oxoglutarate aminotransferase, EC 2.6.1.1, 2.6.1.1, 2.6.1.9, 2.6.1.5, 2.6.1.57, 2.6.1.9
   2-Oxoglutarate + L-Tyrosine <=> L-Glutamate + p-hydroxyphenylpyruvate  (cytosol)

2. 4-Hydroxybenzoyl-CoA hydrolase, EC 3.1.2.23
   H2O + 4-Hydroxybenzoyl-CoA => CoA + H+ + 4-Hydroxybenzoate  (cytosol)

3. Octaprenyl-hydroxybenzoate decarboxylase, EC 4.1.1.-
   H+ + 3-Octaprenyl-4-hydroxybenzoate => CO2 + 2-Octaprenylphenol  (cytosol)

4. rxn03397, EC 2.1.1.-
   S-Adenosyl-L-methionine + 2-Octaprenyl-6-methoxy-1,4-benzoquinone => S-Adenosyl-homocysteine + H+ + 2-Octaprenyl-3-methyl-6-methoxy-1,4-benzoquinone  (cytosol)

5. rxn04674, EC 2.1.1.-
   S-Adenosyl-L-methionine + Demethylphylloquinone => S-Adenosyl-homocysteine + H+ + Vitamin K1  (cytosol)

6. s-adenosylmethione:2-demethylmenaquinol methyltransferase, EC 2.1.1.-
   S-Adenosyl-L-methionine + H+ + 2dmmq7 => S-Adenosyl-homocysteine + mql7  (cytosol)

7. rxn11642, EC 4.1.1.-
   CO2 + 2-Polyprenylphenol <=> H+ + 4-Hydroxy-3-polyprenylbenzoate  (cytosol)

Subsystem: Ubiquinone and other terpenoid-quinone biosynthesis